Organism: Sphingopyxis bauzanensis. Proteins placed by automatic annotation (unreviewed entries).

Sub-pathway: adenosylcobalamin from cob(II)yrinate a,c-diamide
Step 2 of 7: corrinoid adenosyltransferase (EC 2.5.1.17). Genes: CDQ92_18255 (A0A246JQF8)
  2 cob(II)yrinate a,c diamide + reduced [electron-transfer flavoprotein] + 2 ATP = 2 adenosylcob(III)yrinate a,c-diamide + 2 triphosphate + oxidized [electron-transfer flavoprotein] + 3 H(+) [RHEA:11528]
  2 cob(II)alamin + reduced [electron-transfer flavoprotein] + 2 ATP = 2 adenosylcob(III)alamin + 2 triphosphate + oxidized [electron-transfer flavoprotein] + 3 H(+) [RHEA:28671]

Not placed at a step:
Other members. Genes: cobQ (CDQ92_04120, A0A246K1E6)

Pathway: adenosylcobalamin biosynthesis (cofactor biosynthesis) in Sphingopyxis bauzanensis.
